Organism: Pseudo-nitzschia multistriata. Proteins placed by automatic annotation (unreviewed entries).

Other members. Genes: PSNMU_V1.4_AUG-EV-PASAV3_0005370 (A0A448YVM0)

Pathway: S-adenosylmethioninamine biosynthesis (amine and polyamine biosynthesis) in Pseudo-nitzschia multistriata.
